Organism: Aquilegia oxysepala
Source: MapMan bin assignment (PLAZA 5.0)

TFIIa basal factor heterodimer (4):
Aqoxy2G03242, Aqoxy2G03612, Aqoxy1G00871, Aqoxy6G00666

Basal factor (2):
Aqoxy2G00206, Aqoxy3G01458

TFIIe basal factor heterodimer (4):
Aqoxy3G00385, Aqoxy3G03899, Aqoxy5G00582, Aqoxy7G00384

TFIIf basal factor heterodimer (3):
Aqoxy1G04110, Aqoxy4G03231, Aqoxy6G02437

TFIIh basal factor complex (15):
Aqoxy6G02656, Aqoxy3G01806, Aqoxy7G00621, Aqoxy5G00653, Aqoxy5G00512, Aqoxy1G00680, Aqoxy1G01318, Aqoxy7G03331, Aqoxy2G00893, Aqoxy7G02591, Aqoxy3G00950, Aqoxy3G01794, Aqoxy5G02024, Aqoxy5G00340, Aqoxy7G02121

TATA box-binding protein (TBP) regulation (5):
Aqoxy2G00026_Aqoxy2G00027, Aqoxy7G00075, Aqoxy3G00433, Aqoxy3G03860, Aqoxy1G00059

SNAP snRNA factor complex (6):
Aqoxy1G03234, Aqoxy1G03457, Aqoxy3G00439, Aqoxy3G03966, Aqoxy4G00722, Aqoxy5G01821

MapMan bin: RNA biosynthesis > RNA polymerase II-dependent transcription > transcription initiation
Identifier: 15.3.3
Parent bin: RNA biosynthesis > RNA polymerase II-dependent transcription
Child terms with annotated genes: RNA biosynthesis > RNA polymerase II-dependent transcription > transcription initiation > TFIIa basal transcription factor heterodimer (4); RNA biosynthesis > RNA polymerase II-dependent transcription > transcription initiation > basal transcription factor (TFIIb) (2); RNA biosynthesis > RNA polymerase II-dependent transcription > transcription initiation > TFIIe basal transcription factor heterodimer (4); RNA biosynthesis > RNA polymerase II-dependent transcription > transcription initiation > TFIIf basal transcription factor heterodimer (3); RNA biosynthesis > RNA polymerase II-dependent transcription > transcription initiation > TFIIh basal transcription factor complex (15); RNA biosynthesis > RNA polymerase II-dependent transcription > transcription initiation > TATA box-binding protein (TBP) regulation (5); RNA biosynthesis > RNA polymerase II-dependent transcription > transcription initiation > SNAP snRNA transcription factor complex (6)
